One subsystem of EMBL GEMs Mycobacterium parascrofulaceum ATCC BAA 614, a genome-scale metabolic model of Mycobacterium parascrofulaceum ATCC BAA 614: 4 reactions and 1 gene.
The model file names no subsystems; reactions are grouped by the subsystem or pathway that their identifiers have in BiGG, VMH, KEGG or MetaCyc, so a group may be only a fragment of its pathway.

1. DCPDPS
   Farnesyl diphosphate + 7 Isopentenyl diphosphate → 7 Diphosphate + (E,E,E,E,E,E,E,Z,Z) Decaprenyl diphosphate  (cytosol)

2. UDPDPS2
   Isopentenyl diphosphate + (E,E,E,E,E,E,E,Z,Z) Decaprenyl diphosphate → Diphosphate + Undecaprenyl diphosphate  (cytosol)
   Genes: WP_007171060.1

3. Decaprenyl synthase, EC 2.5.1.91
   Farnesyl diphosphate + 7 Isopentenyl diphosphate → 7 Diphosphate + All trans Decaprenyl diphosphate  (cytosol)

4. Undecaprenyl-diphosphate synthase
   Isopentenyl diphosphate + All trans Decaprenyl diphosphate → Diphosphate + Undecaprenyl diphosphate  (cytosol)
   Genes: WP_007171060.1

Subsystem: Polyprenyl Metabolism